5-phospho-alpha-D-ribose 1-diphosphate biosynthesis in Thermococcus cleftensis

Class: Metabolic intermediate biosynthesis. Proteins placed by automatic annotation (unreviewed entries).

Sub-pathway: 5-phospho-alpha-D-ribose 1-diphosphate from D-ribose 5-phosphate (route I)
Step 1 of 1: ribose-phosphate diphosphokinase (EC 2.7.6.1). Genes: prs (CL1_1324, I3ZUY9)
  D-ribose 5-phosphate + ATP = 5-phospho-alpha-D-ribose 1-diphosphate + AMP + H(+) [RHEA:15609]
